Organism: Phainopepla nitens. Proteins placed by automatic annotation (unreviewed entries).

Sub-pathway: FAD from FMN
Step 1 of 1: FAD synthase (EC 2.7.7.2). Genes: Flad1 (PHANIT_R05575, A0A7L1UHX2)
  FMN + ATP + H(+) = FAD + diphosphate [RHEA:17237]

Pathway: FAD biosynthesis (cofactor biosynthesis) in Phainopepla nitens.
